L-tryptophan biosynthesis in Mesoflavibacter zeaxanthinifaciens subsp. sabulilitoris

Class: Amino-acid biosynthesis. Proteins placed by automatic annotation (unreviewed entries).

Sub-pathway: L-tryptophan from chorismate
Step 2 of 5: anthranilate phosphoribosyltransferase (EC 2.4.2.18). Genes: trpD (C7H61_08450, A0A2T1NBN4)
  N-(5-phospho-beta-D-ribosyl)anthranilate + diphosphate = 5-phospho-alpha-D-ribose 1-diphosphate + anthranilate [RHEA:11768]
Step 3 of 5: phosphoribosylanthranilate isomerase (EC 5.3.1.24). Genes: trpF (C7H61_08440, A0A2T1NBN8)
  N-(5-phospho-beta-D-ribosyl)anthranilate = 1-(2-carboxyphenylamino)-1-deoxy-D-ribulose 5-phosphate [RHEA:21540]
Step 4 of 5: indole-3-glycerol-phosphate synthase (EC 4.1.1.48). Genes: trpC (C7H61_08445, A0A2T1NBL3)
  1-(2-carboxyphenylamino)-1-deoxy-D-ribulose 5-phosphate + H(+) = (1S,2R)-1-C-(indol-3-yl)glycerol 3-phosphate + CO2 + H2O [RHEA:23476]
Step 5 of 5: tryptophan synthase (EC 4.2.1.20). Genes: trpB (C7H61_08435, A0A2T1NBL2), trpA (C7H61_08430, A0A2T1NBN6)
  (1S,2R)-1-C-(indol-3-yl)glycerol 3-phosphate + L-serine = D-glyceraldehyde 3-phosphate + L-tryptophan + H2O [RHEA:10532]
